Ubiquinone biosynthesis in Rhodoplanes serenus

Class: Cofactor biosynthesis. Proteins placed by automatic annotation (unreviewed entries).

Member: 4-hydroxybenzoate polyprenyltransferase (EC 2.5.1.39). Genes: ubiA (RHODGE_RHODGE_03021, A0A3S4FAU1)
  all-trans-octaprenyl diphosphate + 4-hydroxybenzoate = 4-hydroxy-3-(all-trans-octaprenyl)benzoate + diphosphate [RHEA:27782]
Member: 2-methoxy-6-polyprenyl-1,4-benzoquinol methylase (EC 2.1.1.201); demethylmenaquinone methyltransferase (EC 2.1.1.163). Genes: ubiE_3 (RHODGE_RHODGE_04178, A0A327JZ34)
  a 2-methoxy-6-(all-trans-polyprenyl)benzene-1,4-diol + S-adenosyl-L-methionine = a 5-methoxy-2-methyl-3-(all-trans-polyprenyl)benzene-1,4-diol + S-adenosyl-L-homocysteine + H(+) [RHEA:28286]
  a 2-demethylmenaquinol + S-adenosyl-L-methionine = a menaquinol + S-adenosyl-L-homocysteine + H(+) [RHEA:42640]
Member: 3-demethylubiquinol 3-O-methyltransferase (EC 2.1.1.64); 2-polyprenyl-6-hydroxyphenol methylase (EC 2.1.1.222). Genes: ubiG_5 (RHODGE_RHODGE_04506, A0A3S4B499)
  a 3-demethylubiquinol + S-adenosyl-L-methionine = a ubiquinol + S-adenosyl-L-homocysteine + H(+) [RHEA:44380]
  a 3-(all-trans-polyprenyl)benzene-1,2-diol + S-adenosyl-L-methionine = a 2-methoxy-6-(all-trans-polyprenyl)phenol + S-adenosyl-L-homocysteine + H(+) [RHEA:31411]
Other members. Genes: ubiB_1 (RHODGE_RHODGE_04179, A0A3S4CJV6), ubiH (RHODGE_RHODGE_02709, A0A3S5CYD0), ubiV (RHODGE_RHODGE_02543, A0A3S5CYF1), yhbU (RHODGE_RHODGE_02544, A0A447CVN2), ubiF (RHODGE_RHODGE_03000, A0A447CXA6)
